(R)-mevalonate degradation in Psychroflexus sediminis

Class: Metabolic intermediate metabolism. Proteins placed by automatic annotation (unreviewed entries).

Sub-pathway: (S)-3-hydroxy-3-methylglutaryl-CoA from (R)-mevalonate
Step 1 of 1: hydroxymethylglutaryl-CoA reductase (EC 1.1.1.88). Genes: SAMN04488027_10210 (A0A1G7UD32)
  (R)-mevalonate + 2 NAD(+) + CoA = (3S)-3-hydroxy-3-methylglutaryl-CoA + 2 NADH + 2 H(+) [RHEA:14833]
